L-phenylalanine biosynthesis in Brucella gallinifaecis

Class: Amino-acid biosynthesis. Proteins placed by automatic annotation (unreviewed entries).

Sub-pathway: phenylpyruvate from prephenate
Step 1 of 1: prephenate dehydratase (EC 4.2.1.51). Genes: FHY56_08760 (A0A502BNX7)
  prephenate + H(+) = 3-phenylpyruvate + CO2 + H2O [RHEA:21648]
